Vesicle trafficking > exocytic trafficking > secretory vesicle trafficking > membrane trafficking factor (GFS9)
Trifolium pratense, MapMan bin assignment (PLAZA 5.0)

Identifier: 22.5.3.1
Parent bin: Vesicle trafficking > exocytic trafficking > secretory vesicle trafficking

Genes assigned to this bin (3):
- TPR.G31045
- TPR.G31863
- TPR.G33040
